MapMan bin: Protein homeostasis > ubiquitin-proteasome system > ubiquitin-fold protein conjugation > ubiquitin conjugation (ubiquitylation) > ubiquitin-ligase E3 activities > RING-domain E3 ligase activities > RING-H2-class ligase activities > ubiquitin protein ligase (RIN)
Species: Lotus japonicus
Database: MapMan bin assignment (MapMan store resource 543)
Identifier: 19.2.2.1.4.3.3.5
Parent bin: Protein homeostasis > ubiquitin-proteasome system > ubiquitin-fold protein conjugation > ubiquitin conjugation (ubiquitylation) > ubiquitin-ligase E3 activities > RING-domain E3 ligase activities > RING-H2-class ligase activities

Genes assigned to this bin (1):
- lotjagi3g1v0100000
